UDP-N-acetyl-alpha-D-glucosamine biosynthesis in Litoreibacter ascidiaceicola

Class: Nucleotide-sugar biosynthesis. Proteins placed by automatic annotation (unreviewed entries).

Sub-pathway: UDP-N-acetyl-alpha-D-glucosamine from N-acetyl-alpha-D-glucosamine 1-phosphate
Step 1 of 1: UDP-N-acetylglucosamine diphosphorylase (EC 2.7.7.23); glucosamine-1-phosphate N-acetyltransferase (EC 2.3.1.157). Genes: glmU (SAMN05444273_101511, A0A1M4TRP1)
  N-acetyl-alpha-D-glucosamine 1-phosphate + UTP + H(+) = UDP-N-acetyl-alpha-D-glucosamine + diphosphate [RHEA:13509]
  alpha-D-glucosamine 1-phosphate + acetyl-CoA = N-acetyl-alpha-D-glucosamine 1-phosphate + CoA + H(+) [RHEA:13725]
